# Coenzyme metabolism > iron-sulfur cluster assembly machinery > plastidial SUF system > assembly phase > SUF-SE sulfur transfer complex > cysteine desulfurase component NFS2

Organism: Quercus lobata
Source: MapMan bin assignment (PLAZA 5.0)

Genes assigned to this bin (1):
- CPNIFS (chloroplastic NIFS-like cysteine desulfurase)

Identifier: 7.11.1.1.2.1
Parent bin: Coenzyme metabolism > iron-sulfur cluster assembly machinery > plastidial SUF system > assembly phase > SUF-SE sulfur transfer complex
